A KEGG organism pathway
Organism: Microbacterium arborescens (Prokaryotes > Bacteria > Actinomycetota > Microbacterium)
Projected from a reference pathway through KEGG orthologs, so not all of it need apply to this organism.

Reactions
* trans-Cinnamate => cis-3-(3-Carboxyethenyl)-3,5-cyclohexadiene-1,2-diol. trans-Cinnamate + Oxygen + NADH + H+ <=> cis-3-(3-Carboxyethenyl)-3,5-cyclohexadiene-1,2-diol + NAD+ (R06783, EC 1.14.12.19). Catalysed by 3-phenylpropionate/trans-cinnamate dioxygenase ferredoxin component: QUC20_06165.
* 2-(1,2-Epoxy-1,2-dihydrophenyl)acetyl-CoA <=> 2-Oxepin-2(3H)-ylideneacetyl-CoA (R09837, EC 5.3.3.18). Catalysed by 2-(1,2-epoxy-1,2-dihydrophenyl)acetyl-CoA isomerase: QUC20_02025.
* 3-Oxo-5,6-dehydrosuberyl-CoA => 5-Carboxy-2-pentenoyl-CoA. 3-Oxo-5,6-dehydrosuberyl-CoA + CoA <=> 5-Carboxy-2-pentenoyl-CoA + Acetyl-CoA (R09839, EC 2.3.1.223). Catalysed by 2-(1,2-epoxy-1,2-dihydrophenyl)acetyl-CoA isomerase: QUC20_02025.
* 5-Carboxy-2-pentenoyl-CoA => (3S)-3-Hydroxyadipyl-CoA. 5-Carboxy-2-pentenoyl-CoA + H2O <=> (3S)-3-Hydroxyadipyl-CoA (R06942, EC 4.2.1.17). Catalysed by enoyl-CoA hydratase: QUC20_02135.
* (3S)-3-Hydroxyadipyl-CoA => 3-Oxoadipyl-CoA. (3S)-3-Hydroxyadipyl-CoA + NAD+ <=> 3-Oxoadipyl-CoA + NADH + H+ (R06941, EC 1.1.1.157). Catalysed by 3-hydroxybutyryl-CoA dehydrogenase: QUC20_00945.
* Phenylpropanoate => cis-3-(Carboxy-ethyl)-3,5-cyclo-hexadiene-1,2-diol. Phenylpropanoate + Oxygen + NADH + H+ <=> cis-3-(Carboxy-ethyl)-3,5-cyclo-hexadiene-1,2-diol + NAD+ (R06782, EC 1.14.12.19). Catalysed by 3-phenylpropionate/trans-cinnamate dioxygenase ferredoxin component: QUC20_06165.
* Phenylpyruvate <=> L-Phenylalanine. L-Phenylalanine + 2-Oxoglutarate <=> Phenylpyruvate + L-Glutamate (R00694, EC 2.6.1.1, 2.6.1.9). Catalysed by aspartate aminotransferase: QUC20_03990; histidinol-phosphate aminotransferase: QUC20_05045, QUC20_15420.
* 2-Phenylacetamide => Phenylacetic acid. 2-Phenylacetamide + H2O <=> Phenylacetic acid + Ammonia (R02540, EC 3.5.1.4). Catalysed by amidase: QUC20_01490, QUC20_13725.
* L-Phenylalanine => 2-Phenylacetamide. L-Phenylalanine + Oxygen <=> 2-Phenylacetamide + CO2 (R00698, EC 1.11.1.21). Catalysed by catalase-peroxidase: katG (QUC20_11945).
* Phenylethyl alcohol <=> Phenylacetaldehyde. Phenylethyl alcohol + NAD+ <=> Phenylacetaldehyde + NADH + H+ (R02611, EC 1.1.1.90). Catalysed by aryl-alcohol dehydrogenase: QUC20_11190.

The pathway described above: Phenylalanine metabolism - Microbacterium arborescens
KEGG pathway mark00360
Class: Metabolism > Amino acid metabolism
